Pathway: Inositol phosphate metabolism - Atopobium sp. oral taxon 416
KEGG pathway atb00562
Organism: Atopobium sp. oral taxon 416 (Prokaryotes > Bacteria > Actinomycetota > Atopobium)
The steps and any description are KEGG's general ones. This genome's genes are matched to them by orthology.
Class: Metabolism > Carbohydrate metabolism

## Reactions
Glycerone phosphate => D-Glyceraldehyde 3-phosphate. D-Glyceraldehyde 3-phosphate <=> Glycerone phosphate (R01015, EC 5.3.1.1). Catalysed by triosephosphate isomerase (TIM): J4859_01890, J4859_11740.
scyllo-Inositol <=> 2,4,6/3,5-Pentahydroxycyclohexanone. scyllo-Inositol + NADP+ <=> 2,4,6/3,5-Pentahydroxycyclohexanone + NADPH + H+ (R09954, EC 1.1.1.-). Catalysed by scyllo-inositol 2-dehydrogenase (NADP+): J4859_03475.
